Phosphatidylethanolamine biosynthesis in Idiomarina aquatica

Class: Phospholipid metabolism. Proteins placed by automatic annotation (unreviewed entries).

Sub-pathway: phosphatidylethanolamine from CDP-diacylglycerol
Step 2 of 2: phosphatidylserine decarboxylase (EC 4.1.1.65). Genes: psd (DEU29_1066, A0A4R6PGY1)
  a 1,2-diacyl-sn-glycero-3-phospho-L-serine + H(+) = a 1,2-diacyl-sn-glycero-3-phosphoethanolamine + CO2 [RHEA:20828]
